MapMan bin: Coenzyme metabolism > iron-sulfur cluster assembly machinery > cytosolic CIA system > assembly phase > electron donor complex
Species: Solanum lycopersicum
Database: MapMan bin assignment (MapMan store resource 539)
Identifier: 7.11.3.1.1
Parent bin: Coenzyme metabolism > iron-sulfur cluster assembly machinery > cytosolic CIA system > assembly phase
Child terms with annotated genes: Coenzyme metabolism > iron-sulfur cluster assembly machinery > cytosolic CIA system > assembly phase > electron donor complex > component DRE2 (2); Coenzyme metabolism > iron-sulfur cluster assembly machinery > cytosolic CIA system > assembly phase > electron donor complex > component TAH18 (1)

Coenzyme metabolism > iron-sulfur cluster assembly machinery > cytosolic CIA system > assembly phase > electron donor complex > component DRE2 (2):
- LOC101259472 (anamorsin homolog)
- LOC101253469 (anamorsin homolog)

Coenzyme metabolism > iron-sulfur cluster assembly machinery > cytosolic CIA system > assembly phase > electron donor complex > component TAH18 (1):
LOC101246585
